Glutathione biosynthesis in Ancylobacter novellus DSM 506

Class: Sulfur metabolism. Proteins placed by automatic annotation (unreviewed entries).

Sub-pathway: glutathione from L-cysteine and L-glutamate
Step 2 of 2: glutathione synthase (EC 6.3.2.3). Genes: gshB (Snov_3844, D6ZYZ5)
  gamma-L-glutamyl-L-cysteine + glycine + ATP = glutathione + ADP + phosphate + H(+) [RHEA:13557]
